Pfuscoglaucum (Penicillium-GEMs): griseofulvin biosynthesis
Organism: Penicillium fuscoglaucum
4 reactions and 5 genes.
The model file names no subsystems; reactions are grouped by the subsystem or pathway that their identifiers have in BiGG, VMH, KEGG or MetaCyc, so a group may be only a fragment of its pathway.

reaction | equation | compartment | EC | gene rule | PMID
no name ENZRXN-23769 | dehydrogriseofulvin + NADPH + H+ → griseofulvin + NADP+ | CCO-CYTOSOL | - | PfusFM041S020-2g04296 | -
no name ENZRXN-23762 | 2-(2,4-dihydroxy-6-methylbenzoyl)benzene-1,3,5-triol + S-adenosyl-L-methionine → griseophenone D + H+ + S-adenosyl-L-homocysteine | CCO-CYTOSOL | - | PfusFM041S015-1g03522 | -
griseophenone C 2-halogenase | chloride + oxygen + griseophenone C + FADH2 → griseophenone B + FAD + 2 H2O | CCO-CYTOSOL | - | PfusFM041S033-1g06178 | -
desmethyl-dehydro-griseofulvin synthase | H+ + griseophenone B + NADPH + oxygen → NADP+ + desmethyl-dehydro-griseofulvin + 2 H2O | CCO-CYTOSOL | - | PfusFM041S041-1g07136 or PfusFM041S047-1g07791 | -